Anaplerotic Reactions in Photobacterium halotolerans DSM 18316
Subsystem of EMBL GEMs Photobacterium halotolerans DSM 18316, a genome-scale metabolic model of Photobacterium halotolerans DSM 18316. It holds 7 reactions and 9 genes.
The model file names no subsystems; reactions are grouped by the subsystem or pathway that their identifiers have in BiGG, VMH, KEGG or MetaCyc, so a group may be only a fragment of its pathway.

1. Isocitrate lyase, EC 4.1.3.1
   Isocitrate → Glyoxylate + Succinate  (cytosol)
   Genes: WP_027252973.1

2. Malate synthase, EC 2.3.3.9
   Acetyl-CoA + Glyoxylate + H2O → CoA + H+ + L-Malate  (cytosol)
   Genes: WP_027252974.1

3. Malic enzyme (NAD), EC 1.1.1.39
   L-Malate + NAD+ → CO2 + NADH + Pyruvate  (cytosol)
   Genes: WP_027250616.1 or WP_027252250.1

4. Inorganic diphosphatase, EC 3.6.1.1
   H2O + Diphosphate → H+ + 2 Phosphate  (cytosol)
   Genes: WP_027251823.1 or WP_027252985.1 or WP_027253555.1

5. Inorganic triphosphatase, EC 3.6.1.25
   H2O + Inorganic triphosphate → H+ + Phosphate + Diphosphate  (cytosol)
   Genes: WP_027252985.1 or WP_027253555.1

6. Phosphoenolpyruvate carboxylase, EC 4.1.1.31
   CO2 + H2O + Phosphoenolpyruvate → H+ + Oxaloacetate + Phosphate  (cytosol)
   Genes: WP_027250622.1

7. Phosphoenolpyruvate carboxykinase, EC 4.1.1.49
   ATP + Oxaloacetate → ADP + CO2 + Phosphoenolpyruvate  (cytosol)
   Genes: WP_027251521.1